Urate degradation in Hyella patelloides LEGE 07179

Class: Purine metabolism. Proteins placed by automatic annotation (unreviewed entries).

Sub-pathway: (S)-allantoin from urate
Step 3 of 3: 2-oxo-4-hydroxy-4-carboxy-5-ureidoimidazoline decarboxylase (EC 4.1.1.97). Genes: H1P_4340002 (A0A563VXY1)
  5-hydroxy-2-oxo-4-ureido-2,5-dihydro-1H-imidazole-5-carboxylate + H(+) = (S)-allantoin + CO2 [RHEA:26301]
